# Solute transport > primary active transport > ABC superfamily > ABC1 family > subfamily ABCB transporter

Organism: Tarenaya hassleriana
Source: MapMan bin assignment (PLAZA 5.0)

Genes assigned to this bin (19):
- THA.LOC104798735
- THA.LOC104801328
- THA.LOC104802118
- THA.LOC104805021
- THA.LOC104805459
- THA.LOC104807060
- THA.LOC104810015
- THA.LOC104811083
- THA.LOC104812755
- THA.LOC104814431
- THA.LOC104816394
- THA.LOC104817432
- THA.LOC104819154
- THA.LOC104822814
- THA.LOC104822820
- THA.LOC104822986
- THA.LOC104823199
- THA.LOC104823913
- THA.LOC104827738

Identifier: 24.1.3.1.1
Parent bin: Solute transport > primary active transport > ABC superfamily > ABC1 family
